PRPP Biosynthesis (SMP0437789, PW453360)

Organism: Parabacteroides johnsonii DSM 18315
Category: Metabolite Pathway / Metabolic
Propagated by homology from SMP0000926

Summary
The biosynthesis of phosphoribosyl pyrophosphate begins as a product of the pentose phosphate and D-ribose 5-phosphate interaction. When catalyzed with a phosphopentomutase, the product is a ribose 1-phosphate. Ribose 1-phosphate can interact spontaneously with ATP resulting in a release of hydrogen ion, ADP and a ribose 1,5-biphosphate. Ribose 1,5-biphosphate is then phosphorylated through a ribose 1,5-bisphosphokinase resulting in the release of ADP and phosphoribosyl pyrophosphate. Phosphoribosyl pyrophosphate will then participate in the purine nucleotides de novo biosynthesis pathway. Alternatively pentose phosphate and D-ribose 5-phosphate's interaction can be phosphorylated through an ATP driven ribose-phosphate diphosphokinase resulting in a release of a hydrogen ion, an AMP and a phosphoribosyl pyrophosphate which will again participate in the purine nucleotides de novo biosynthesis pathway.

Compounds and other labels in the diagram
D-Ribose 5-phosphate; Magnesium; Phosphate; Phosphoribosyl pyrophosphate; Ribose 1,5-bisphosphate; Ribose 1-phosphate